Photosynthesis > calvin cycle > ribulose-1,5-bisphosphat carboxylase/oxygenase (RuBisCo) activity > RuBisCo assembly > assembly factor (RbcX)
Utricularia gibba, MapMan bin assignment (PLAZA 5.0)

Identifier: 1.2.1.2.4
Parent bin: Photosynthesis > calvin cycle > ribulose-1,5-bisphosphat carboxylase/oxygenase (RuBisCo) activity > RuBisCo assembly

Genes assigned to this bin (2):
- unitig_22.g6202
- unitig_8.g2995
